# Oropetium_20150105_06112 targets

Organism: Oropetium thomaeum
Source: PlantRegMap
Method: promoter scan with the factor's binding motif, no further support

Genes with the motif in their promoter (289):
Oropetium_20150105_00033, Oropetium_20150105_00072, Oropetium_20150105_00204, Oropetium_20150105_00277, Oropetium_20150105_00307, Oropetium_20150105_00357, Oropetium_20150105_00364, Oropetium_20150105_00365, Oropetium_20150105_00742, Oropetium_20150105_00793, Oropetium_20150105_00931, Oropetium_20150105_01166, Oropetium_20150105_01170, Oropetium_20150105_01285, Oropetium_20150105_01407, Oropetium_20150105_01574, Oropetium_20150105_01654, Oropetium_20150105_01852, Oropetium_20150105_02018, Oropetium_20150105_02020, Oropetium_20150105_02184, Oropetium_20150105_02274, Oropetium_20150105_02311, Oropetium_20150105_02353, Oropetium_20150105_02437,
Oropetium_20150105_02645, Oropetium_20150105_02925, Oropetium_20150105_03131, Oropetium_20150105_03150, Oropetium_20150105_03158, Oropetium_20150105_03165, Oropetium_20150105_03267, Oropetium_20150105_03304, Oropetium_20150105_03376, Oropetium_20150105_03391, Oropetium_20150105_03505, Oropetium_20150105_03718, Oropetium_20150105_03724, Oropetium_20150105_03941, Oropetium_20150105_03954, Oropetium_20150105_04197, Oropetium_20150105_04574, Oropetium_20150105_04717, Oropetium_20150105_04799, Oropetium_20150105_05042, Oropetium_20150105_05238, Oropetium_20150105_05267, Oropetium_20150105_05525, Oropetium_20150105_05550, Oropetium_20150105_05639,
Oropetium_20150105_05833, Oropetium_20150105_05834, Oropetium_20150105_05940, Oropetium_20150105_05981, Oropetium_20150105_06086, Oropetium_20150105_06119, Oropetium_20150105_06180, Oropetium_20150105_06235, Oropetium_20150105_06240, Oropetium_20150105_06244, Oropetium_20150105_06340, Oropetium_20150105_06380, Oropetium_20150105_06538, Oropetium_20150105_06581, Oropetium_20150105_06937, Oropetium_20150105_06944, Oropetium_20150105_07071, Oropetium_20150105_07119, Oropetium_20150105_07144, Oropetium_20150105_07260, Oropetium_20150105_07355, Oropetium_20150105_07470, Oropetium_20150105_07713, Oropetium_20150105_08099, Oropetium_20150105_08121,
Oropetium_20150105_08136, Oropetium_20150105_08315, Oropetium_20150105_08343, Oropetium_20150105_08384, Oropetium_20150105_08444, Oropetium_20150105_08512, Oropetium_20150105_08629, Oropetium_20150105_08668, Oropetium_20150105_08692, Oropetium_20150105_08713, Oropetium_20150105_08862, Oropetium_20150105_08938, Oropetium_20150105_08977, Oropetium_20150105_09022, Oropetium_20150105_09200, Oropetium_20150105_09208, Oropetium_20150105_09262, Oropetium_20150105_09589, Oropetium_20150105_09592, Oropetium_20150105_09653, Oropetium_20150105_09667, Oropetium_20150105_09684, Oropetium_20150105_09748, Oropetium_20150105_09752, Oropetium_20150105_09783,
Oropetium_20150105_09823, Oropetium_20150105_09926, Oropetium_20150105_10184, Oropetium_20150105_10615, Oropetium_20150105_10664, Oropetium_20150105_10748, Oropetium_20150105_10758, Oropetium_20150105_10813, Oropetium_20150105_10872, Oropetium_20150105_11085, Oropetium_20150105_11092, Oropetium_20150105_11122, Oropetium_20150105_11137, Oropetium_20150105_11353, Oropetium_20150105_11375, Oropetium_20150105_11498, Oropetium_20150105_11549, Oropetium_20150105_11609, Oropetium_20150105_11842, Oropetium_20150105_11868, Oropetium_20150105_11988, Oropetium_20150105_12127, Oropetium_20150105_12149, Oropetium_20150105_12193, Oropetium_20150105_12208,
Oropetium_20150105_12580, Oropetium_20150105_12648, Oropetium_20150105_12797, Oropetium_20150105_13047, Oropetium_20150105_13204, Oropetium_20150105_13232, Oropetium_20150105_13278, Oropetium_20150105_13308, Oropetium_20150105_13321, Oropetium_20150105_13339, Oropetium_20150105_13344, Oropetium_20150105_13495, Oropetium_20150105_13691, Oropetium_20150105_13955, Oropetium_20150105_14130, Oropetium_20150105_14132, Oropetium_20150105_14165, Oropetium_20150105_14337, Oropetium_20150105_14338, Oropetium_20150105_14453, Oropetium_20150105_14559, Oropetium_20150105_14571, Oropetium_20150105_14615, Oropetium_20150105_14735, Oropetium_20150105_14868,
Oropetium_20150105_14873, Oropetium_20150105_14940, Oropetium_20150105_15009, Oropetium_20150105_15088, Oropetium_20150105_15115, Oropetium_20150105_15198, Oropetium_20150105_15235, Oropetium_20150105_15244, Oropetium_20150105_15310, Oropetium_20150105_15391, Oropetium_20150105_15420, Oropetium_20150105_15458, Oropetium_20150105_15545, Oropetium_20150105_15547, Oropetium_20150105_15582, Oropetium_20150105_15738, Oropetium_20150105_15800, Oropetium_20150105_15868, Oropetium_20150105_15954, Oropetium_20150105_15975, Oropetium_20150105_16099, Oropetium_20150105_16481, Oropetium_20150105_16482, Oropetium_20150105_16537, Oropetium_20150105_16566,
Oropetium_20150105_16826, Oropetium_20150105_17276, Oropetium_20150105_17277, Oropetium_20150105_17646, Oropetium_20150105_17679, Oropetium_20150105_17711, Oropetium_20150105_17798, Oropetium_20150105_17870, Oropetium_20150105_17920, Oropetium_20150105_18020, Oropetium_20150105_18036, Oropetium_20150105_18167, Oropetium_20150105_18345, Oropetium_20150105_18795, Oropetium_20150105_18814, Oropetium_20150105_18834, Oropetium_20150105_18888, Oropetium_20150105_18902, Oropetium_20150105_18942, Oropetium_20150105_19065, Oropetium_20150105_19093, Oropetium_20150105_19131, Oropetium_20150105_19165, Oropetium_20150105_19464, Oropetium_20150105_19692,
Oropetium_20150105_19712, Oropetium_20150105_19793, Oropetium_20150105_19812, Oropetium_20150105_19944, Oropetium_20150105_19952, Oropetium_20150105_20107, Oropetium_20150105_20344, Oropetium_20150105_20384, Oropetium_20150105_20402, Oropetium_20150105_20446, Oropetium_20150105_20487, Oropetium_20150105_20526, Oropetium_20150105_20888, Oropetium_20150105_20915, Oropetium_20150105_20920, Oropetium_20150105_20934, Oropetium_20150105_20938, Oropetium_20150105_21159, Oropetium_20150105_21224, Oropetium_20150105_21310, Oropetium_20150105_21517, Oropetium_20150105_21968, Oropetium_20150105_22125, Oropetium_20150105_22126, Oropetium_20150105_22242,
Oropetium_20150105_22283, Oropetium_20150105_22313, Oropetium_20150105_22419, Oropetium_20150105_22490, Oropetium_20150105_22677, Oropetium_20150105_22713, Oropetium_20150105_22762, Oropetium_20150105_23455, Oropetium_20150105_23573, Oropetium_20150105_23607, Oropetium_20150105_23685, Oropetium_20150105_24300, Oropetium_20150105_24357, Oropetium_20150105_24507, Oropetium_20150105_24664, Oropetium_20150105_24783, Oropetium_20150105_24814, Oropetium_20150105_24864, Oropetium_20150105_24927, Oropetium_20150105_24935, Oropetium_20150105_25038, Oropetium_20150105_25049, Oropetium_20150105_25071, Oropetium_20150105_25124, Oropetium_20150105_25147,
Oropetium_20150105_25170, Oropetium_20150105_25187, Oropetium_20150105_25188, Oropetium_20150105_25204, Oropetium_20150105_25280, Oropetium_20150105_25347, Oropetium_20150105_25370, Oropetium_20150105_25376, Oropetium_20150105_25385, Oropetium_20150105_25391, Oropetium_20150105_25429, Oropetium_20150105_25497, Oropetium_20150105_25643, Oropetium_20150105_25660, Oropetium_20150105_25727, Oropetium_20150105_25805, Oropetium_20150105_25837, Oropetium_20150105_25861, Oropetium_20150105_25936, Oropetium_20150105_25977, Oropetium_20150105_26107, Oropetium_20150105_26200, Oropetium_20150105_26249, Oropetium_20150105_26420, Oropetium_20150105_26611,
Oropetium_20150105_26811, Oropetium_20150105_26840, Oropetium_20150105_27012, Oropetium_20150105_27080, Oropetium_20150105_27256, Oropetium_20150105_27406, Oropetium_20150105_27460, Oropetium_20150105_27574, Oropetium_20150105_27647, Oropetium_20150105_27651, Oropetium_20150105_27698, Oropetium_20150105_27954, Oropetium_20150105_27969, Oropetium_20150105_27981
